One subsystem of AGORA2 Lactobacillus ingluviei str Autruche 4, a genome-scale metabolic model of Lactobacillus ingluviei str Autruche 4, version 2.01: 11 reactions and 5 genes.
Reactions are grouped by the subsystem they have in other AGORA2 strains.

1. Cytosine Deaminase, EC 3.5.4.1
   cytosine + H2O + H+ → Ammonium + uracil  (cytoplasm)
   Genes: BN54_RS06310

2. Pyrimidine-Nucleoside Phosphorylase (Uracil), EC 2.4.2.2, 2.4.2.3
   phosphate + Uridine ⇌ alpha-D-Ribose 1-phosphate + uracil  (cytoplasm)
   Genes: BN54_RS01240

3. pyrimidine nucleoside phosphorylase cytosine, EC 2.4.2.2
   cytosine + alpha-D-Ribose 1-phosphate ⇌ Cytidine + phosphate  (cytoplasm)
   Genes: BN54_RS01240

4. DCMP Deaminase, EC 3.5.4.12
   dCMP + H2O + H+ ⇌ dUMP + Ammonium  (cytoplasm)
   Genes: BN54_RS04110

5. 5-Nucleotidase (dUMP), EC 3.1.3.5, 3.1.3.89
   dUMP + H2O → Deoxyuridine + phosphate  (cytoplasm)
   Genes: BN54_RS02830

6. DUTP Diphosphatase, EC 3.6.1.-, 3.6.1.23, 3.6.1.9
   dUTP + H2O → dUMP + H+ + Diphosphate  (cytoplasm)
   Genes: BN54_RS09500

7. 5-Methylcytosine aminohydrolase, EC 3.5.4.1
   5-Methylcytosine + H2O + H+ → Ammonium + Thymine  (cytoplasm)
   Genes: BN54_RS06310

8. 5-Nucleotidase (UMP), EC 3.1.3.5
   H2O + UMP → phosphate + Uridine  (cytoplasm)
   Genes: BN54_RS02830

9. 5-Nucleotidase (dCMP), EC 3.1.3.5, 3.1.3.89
   dCMP + H2O → Deoxycytidine + phosphate  (cytoplasm)
   Genes: BN54_RS02830

10. 5-Nucleotidase (CMP), EC 3.1.3.5, 3.1.3.91
   CMP + H2O → Cytidine + phosphate  (cytoplasm)
   Genes: BN54_RS02830

11. 5-Nucleotidase (dTMP), EC 3.1.3.35, 3.1.3.5, 3.1.3.89
   dTMP + H2O → phosphate + Thymidine  (cytoplasm)
   Genes: BN54_RS02830

Subsystem: Pyrimidine catabolism